# RPL22L1
Organism: Homo sapiens
Evidence: text mining, prediction, high-throughput screens or automatic expansion of pathway diagrams; not curated as such by hand
Identifier: Q6P5R6
Protein name: Ribosomal protein eL22-like

Text-mined or predicted regulation:
Transcription factors without a cited paper, each regulates transcription of RPL22L1: E2F4, ETS1, FOXA1, FOXP1, STAT1 [PAZAR, DoRothEA confidence D]; PAX6, SMAD5, ZBED1 [ReMap, DoRothEA confidence D]

Intercellular roles and location: intracellular